Clusters of the STRING functional association network
Organism: Chara braunii

Proteasome complex: CBR_g38541, CBR_g54888, CBR_g8584, CBR_g21847, CBR_g29366, CBR_g30306, CBR_g30307, CBR_g34243, CBR_g34730, CBR_g50356, CBR_g72635, CBR_g74691, CBR_g1021, CBR_g4752, CBR_g5726, CBR_g4871, CBR_g6594, CBR_g12752, CBR_g16934, CBR_g23123, CBR_g23349, CBR_g31992, CBR_g36847, CBR_g36857, CBR_g39424, CBR_g39761, CBR_g40799, CBR_g40800, CBR_g47107, CBR_g50853, CBR_g55165, CBR_g55787
Proteasome complex: CBR_g38541, CBR_g54888, CBR_g8584, CBR_g21847, CBR_g29366, CBR_g34243, CBR_g34730, CBR_g50356, CBR_g72635, CBR_g74691, CBR_g1021, CBR_g4752, CBR_g5726, CBR_g4871, CBR_g12752, CBR_g16934, CBR_g23123, CBR_g31992, CBR_g36847, CBR_g36857, CBR_g39424, CBR_g39761, CBR_g40799, CBR_g40800, CBR_g50853, CBR_g55165, CBR_g55787
Proteasome-activating activity, and Motif in proteasome subunits, Int-6, Nip-1 and TRIP-15: CBR_g29366, CBR_g34243, CBR_g34730, CBR_g74691, CBR_g1021, CBR_g4871, CBR_g16934, CBR_g36857, CBR_g40799, CBR_g40800
Proteasome accessory complex: CBR_g29366, CBR_g34730, CBR_g74691, CBR_g1021, CBR_g4871
Threonine protease: CBR_g38541, CBR_g54888, CBR_g8584, CBR_g21847, CBR_g50356, CBR_g4752, CBR_g5726, CBR_g23123, CBR_g31992, CBR_g39424, CBR_g50853, CBR_g55165, CBR_g55787
Aquaporin-like, and Microtubule severing: KATNA1, CBR_g19240, CBR_g19235, CBR_g19238, CBR_g8238, CBR_g12778, CBR_g12770, CBR_g19886, CBR_g20319, CBR_g32464, CBR_g38300, CBR_g38878, CBR_g40184, CBR_g48460
Aquaporin-like, and ATPase family AAA domain-containing protein ATAD2-like: CBR_g19240, CBR_g19238, CBR_g38878, CBR_g40184, CBR_g48460
Microtubule severing: KATNA1, CBR_g19235, CBR_g12778, CBR_g12770, CBR_g20319
Peptidase S1C, and Mpv17/PMP22: CBR_g20451, CBR_g8333, CBR_g29303, CBR_g37528, CBR_g39175, CBR_g49783
Mitotic Spindle Checkpoint, and Cyclin-dependent protein kinase holoenzyme complex: CBR_g102, CBR_g12408, CBR_g18560, CBR_g18638, CBR_g19820, CBR_g22377, CBR_g30818, CBR_g44342, CBR_g45228, CBR_g44348, CBR_g70724, CBR_g543, CBR_g545, CBR_g633, CBR_g2791, CBR_g4003, CBR_g8256, CBR_g9070, CBR_g9107, CBR_g9130, CBR_g10898, CBR_g10975, CBR_g11049, CBR_g12172, CBR_g16874, CBR_g19866, CBR_g21236, CBR_g21297, CBR_g22845, CBR_g22984, CBR_g23070, CBR_g22979, CBR_g25951, CBR_g26051, CBR_g29959, CBR_g31292, CBR_g32625, CBR_g33929, CBR_g34498, CBR_g36849, CBR_g37168, CBR_g38006, CBR_g38734, CBR_g39421, CBR_g39728, CBR_g40020, CBR_g41292, CBR_g41293, CBR_g45369, CBR_g48126, CBR_g48499, CBR_g48776, CBR_g49567, CBR_g49399, CBR_g50375, CBR_g50377, CBR_g50890, CBR_g50927, CBR_g55876
Inactivation of APC/C via direct inhibition of the APC/C complex, and Cyclin-dependent protein kinase holoenzyme complex: CBR_g102, CBR_g18560, CBR_g22377, CBR_g30818, CBR_g44342, CBR_g45228, CBR_g44348, CBR_g70724, CBR_g543, CBR_g545, CBR_g633, CBR_g2791, CBR_g4003, CBR_g8256, CBR_g9070, CBR_g10898, CBR_g10975, CBR_g11049, CBR_g12172, CBR_g16874, CBR_g19866, CBR_g22845, CBR_g22979, CBR_g26051, CBR_g29959, CBR_g33929, CBR_g34498, CBR_g37168, CBR_g38006, CBR_g38734, CBR_g39728, CBR_g41292, CBR_g41293, CBR_g48126, CBR_g48499, CBR_g49567, CBR_g49399, CBR_g50375, CBR_g50377, CBR_g50890, CBR_g50927
Inactivation of APC/C via direct inhibition of the APC/C complex, and Anaphase-promoting complex-dependent catabolic process: CBR_g102, CBR_g30818, CBR_g44342, CBR_g45228, CBR_g543, CBR_g545, CBR_g633, CBR_g4003, CBR_g9070, CBR_g10975, CBR_g11049, CBR_g12172, CBR_g16874, CBR_g22845, CBR_g22979, CBR_g33929, CBR_g34498, CBR_g37168, CBR_g38006, CBR_g38734, CBR_g48499, CBR_g49399, CBR_g50375, CBR_g50377, CBR_g50890, CBR_g50927
Inactivation of APC/C via direct inhibition of the APC/C complex, and Anaphase-promoting complex-dependent catabolic process: CBR_g102, CBR_g44342, CBR_g45228, CBR_g543, CBR_g545, CBR_g633, CBR_g4003, CBR_g9070, CBR_g10975, CBR_g12172, CBR_g22845, CBR_g22979, CBR_g34498, CBR_g37168, CBR_g38006, CBR_g38734, CBR_g48499, CBR_g49399, CBR_g50375, CBR_g50377, CBR_g50890
Phosphorylation of the APC/C: CBR_g102, CBR_g44342, CBR_g45228, CBR_g543, CBR_g545, CBR_g4003, CBR_g9070, CBR_g10975, CBR_g12172, CBR_g22845, CBR_g34498, CBR_g37168, CBR_g49399, CBR_g50375, CBR_g50377, CBR_g50890
Metaphase/anaphase transition of cell cycle, and Protein K11-linked ubiquitination: CBR_g102, CBR_g44342, CBR_g45228, CBR_g545, CBR_g22845, CBR_g37168, CBR_g49399, CBR_g50375, CBR_g50377, CBR_g50890
Protein K11-linked ubiquitination, and Positive regulation of nuclear division: CBR_g44342, CBR_g45228, CBR_g22845, CBR_g37168, CBR_g50890
Phosphorylation of the APC/C: CBR_g543, CBR_g4003, CBR_g9070, CBR_g10975, CBR_g12172, CBR_g34498
Spindle checkpoint signaling: CBR_g633, CBR_g22979, CBR_g38006, CBR_g38734, CBR_g48499
Cyclin-dependent protein kinase holoenzyme complex: CBR_g18560, CBR_g22377, CBR_g44348, CBR_g2791, CBR_g19866, CBR_g26051, CBR_g29959, CBR_g48126
Mixed, incl. Chromosome passenger complex, and Protein localization to kinetochore: CBR_g12408, CBR_g18638, CBR_g9107, CBR_g21236, CBR_g22984, CBR_g25951, CBR_g31292, CBR_g32625, CBR_g36849, CBR_g40020, CBR_g45369, CBR_g55876
Mixed, incl. Calponin homology (CH) domain, and Mitotic metaphase plate congression: CBR_g12408, CBR_g21236, CBR_g32625, CBR_g40020, CBR_g55876
Kinesin motor domain: CBR_g34, CBR_g8649, CBR_g11891, CBR_g11890, CBR_g39618, CBR_g49500, CBR_g51942, CBR_g8104, CBR_g9025, CBR_g9092, CBR_g12706, CBR_g19121, CBR_g23544, CBR_g23545, CBR_g30218, CBR_g32516, CBR_g45521, CBR_g50450, CBR_g55234
Kinesin-like protein: CBR_g11891, CBR_g11890, CBR_g39618, CBR_g49500, CBR_g51942, CBR_g8104, CBR_g9092, CBR_g12706, CBR_g23545, CBR_g30218, CBR_g32516, CBR_g45521, CBR_g50450, CBR_g55234
Kinesin-like protein: CBR_g11891, CBR_g11890, CBR_g39618, CBR_g49500, CBR_g23545, CBR_g50450, CBR_g55234
Mixed, incl. Kinesin-like protein, and Cargo trafficking to the periciliary membrane: CBR_g74496, CBR_g32190, CBR_g66708, CBR_g5607, CBR_g8597, CBR_g28476, CBR_g28546, CBR_g28552, CBR_g36544, CBR_g39632, CBR_g40912, CBR_g54193, CBR_g78819, CBR_g2773, CBR_g9093, CBR_g12177, CBR_g12586, CBR_g18972, CBR_g19122, CBR_g20249, CBR_g23549, CBR_g24069, CBR_g30728, CBR_g30726, CBR_g30730, CBR_g30947, CBR_g34620, CBR_g36368, CBR_g36362, CBR_g37431, CBR_g41659, CBR_g45993, CBR_g48190, CBR_g50096, CBR_g50831, CBR_g57222, CBR_g64685
Mixed, incl. Cargo trafficking to the periciliary membrane, and Kinesin-like protein: CBR_g74496, CBR_g32190, CBR_g66708, CBR_g5607, CBR_g28476, CBR_g28546, CBR_g28552, CBR_g36544, CBR_g39632, CBR_g40912, CBR_g54193, CBR_g78819, CBR_g9093, CBR_g12177, CBR_g12586, CBR_g18972, CBR_g19122, CBR_g20249, CBR_g30728, CBR_g30726, CBR_g30730, CBR_g30947, CBR_g34620, CBR_g36368, CBR_g36362, CBR_g37431, CBR_g41659, CBR_g45993, CBR_g50096, CBR_g50831, CBR_g57222, CBR_g64685
Mixed, incl. Cargo trafficking to the periciliary membrane, and Kinesin-like protein: CBR_g74496, CBR_g32190, CBR_g66708, CBR_g5607, CBR_g28476, CBR_g28552, CBR_g36544, CBR_g39632, CBR_g40912, CBR_g12586, CBR_g18972, CBR_g19122, CBR_g20249, CBR_g30728, CBR_g30726, CBR_g30730, CBR_g30947, CBR_g34620, CBR_g36368, CBR_g36362, CBR_g37431, CBR_g41659, CBR_g45993, CBR_g50096, CBR_g57222
Mixed, incl. Cargo trafficking to the periciliary membrane, and Kinesin-like protein: CBR_g74496, CBR_g32190, CBR_g5607, CBR_g28476, CBR_g28552, CBR_g36544, CBR_g39632, CBR_g12586, CBR_g18972, CBR_g19122, CBR_g30728, CBR_g30726, CBR_g30730, CBR_g30947, CBR_g36368, CBR_g37431, CBR_g41659, CBR_g45993, CBR_g50096, CBR_g57222
Mixed, incl. Cargo trafficking to the periciliary membrane, and Tetratricopeptide-like repeat protein Mbb1-like: CBR_g74496, CBR_g32190, CBR_g5607, CBR_g28476, CBR_g28552, CBR_g12586, CBR_g18972, CBR_g19122, CBR_g30728, CBR_g30726, CBR_g30730, CBR_g30947, CBR_g45993, CBR_g50096, CBR_g57222
Cargo trafficking to the periciliary membrane, and Long-chain fatty acid-CoA ligase activity: CBR_g32190, CBR_g5607, CBR_g12586, CBR_g18972, CBR_g30728, CBR_g30726, CBR_g30730, CBR_g45993, CBR_g50096, CBR_g57222
Cargo trafficking to the periciliary membrane: CBR_g32190, CBR_g5607, CBR_g18972, CBR_g30726, CBR_g30730
Intraciliary transport particle B, and Glycosyl transferase family 2: CBR_g32156, CBR_g420, CBR_g34272, CBR_g34265, CBR_g37721, CBR_g49995, CBR_g51075, CBR_g57862, CBR_g8160, CBR_g10998, CBR_g12820, CBR_g12813, CBR_g12814, CBR_g17630, CBR_g17666, CBR_g19949, CBR_g19959, CBR_g19943, CBR_g24078, CBR_g24221, CBR_g34790, CBR_g36345, CBR_g36349, CBR_g36346, CBR_g37536, CBR_g38718, CBR_g39545, CBR_g40595, CBR_g40614, CBR_g44618, CBR_g44620, CBR_g48987, CBR_g50849, CBR_g51129, CBR_g52197, CBR_g57529
Intraciliary transport particle B, and Glycosyl transferase family 2: CBR_g32156, CBR_g420, CBR_g34272, CBR_g37721, CBR_g51075, CBR_g57862, CBR_g10998, CBR_g12814, CBR_g17630, CBR_g17666, CBR_g19949, CBR_g19959, CBR_g19943, CBR_g24078, CBR_g24221, CBR_g34790, CBR_g36345, CBR_g36349, CBR_g36346, CBR_g37536, CBR_g38718, CBR_g39545, CBR_g40595, CBR_g40614, CBR_g44618, CBR_g44620, CBR_g48987, CBR_g50849, CBR_g51129, CBR_g52197, CBR_g57529
Intraciliary transport particle B, and Glycosyl transferase family 2: CBR_g32156, CBR_g34272, CBR_g51075, CBR_g57862, CBR_g10998, CBR_g12814, CBR_g17630, CBR_g17666, CBR_g19949, CBR_g19959, CBR_g19943, CBR_g24078, CBR_g24221, CBR_g34790, CBR_g36345, CBR_g37536, CBR_g38718, CBR_g39545, CBR_g40595, CBR_g40614, CBR_g44618, CBR_g44620, CBR_g48987, CBR_g50849, CBR_g52197, CBR_g57529
Intraciliary transport particle B, and MAC/Perforin domain: CBR_g32156, CBR_g34272, CBR_g51075, CBR_g57862, CBR_g10998, CBR_g17630, CBR_g17666, CBR_g19949, CBR_g19959, CBR_g19943, CBR_g24078, CBR_g24221, CBR_g37536, CBR_g38718, CBR_g39545, CBR_g40595, CBR_g40614, CBR_g44618, CBR_g44620, CBR_g48987, CBR_g50849
Intraciliary transport particle B: CBR_g32156, CBR_g51075, CBR_g57862, CBR_g17630, CBR_g17666, CBR_g19949, CBR_g19959, CBR_g19943, CBR_g24221, CBR_g37536, CBR_g38718, CBR_g40614, CBR_g44618, CBR_g44620, CBR_g48987, CBR_g50849
Intraciliary transport particle B: CBR_g32156, CBR_g51075, CBR_g57862, CBR_g17666, CBR_g24221, CBR_g37536, CBR_g38718, CBR_g44618, CBR_g44620, CBR_g48987, CBR_g50849
Intraciliary transport particle B binding, and Negative regulation of cell population proliferation: CBR_g51075, CBR_g17666, CBR_g24221, CBR_g38718, CBR_g48987
Mixed, incl. ANK repeat, and Acid phosphatase activity: CBR_g31745, CBR_g38028, CBR_g38981, CBR_g39260, CBR_g39646, CBR_g41202, CBR_g3748, CBR_g3782, CBR_g4433, CBR_g6645, CBR_g9117, CBR_g9115, CBR_g10977, CBR_g11048, CBR_g11192, CBR_g11903, CBR_g12379, CBR_g12826, CBR_g16862, CBR_g23500, CBR_g26291, CBR_g26293, CBR_g28052, CBR_g29713, CBR_g30237, CBR_g30233, CBR_g31868, CBR_g32012, CBR_g32589, CBR_g36291, CBR_g37140, CBR_g37530, CBR_g39376, CBR_g39902, CBR_g46652, CBR_g47999, CBR_g48195, CBR_g48390, CBR_g48945, CBR_g49668, CBR_g50407, KOR, CBR_g51205, CBR_g53663, CBR_g55865
Mixed, incl. Acid phosphatase activity, and ANK repeat: CBR_g31745, CBR_g38028, CBR_g39260, CBR_g39646, CBR_g41202, CBR_g4433, CBR_g6645, CBR_g9117, CBR_g9115, CBR_g10977, CBR_g11048, CBR_g11192, CBR_g12379, CBR_g12826, CBR_g23500, CBR_g26291, CBR_g26293, CBR_g28052, CBR_g29713, CBR_g30237, CBR_g30233, CBR_g31868, CBR_g32012, CBR_g36291, CBR_g37140, CBR_g37530, CBR_g39376, CBR_g39902, CBR_g46652, CBR_g47999, CBR_g48195, CBR_g48390, CBR_g48945, CBR_g49668, CBR_g50407, KOR, CBR_g51205, CBR_g53663, CBR_g55865
